L-tryptophan biosynthesis in Roseovarius marisflavi

Class: Amino-acid biosynthesis. Proteins placed by automatic annotation (unreviewed entries).

Sub-pathway: L-tryptophan from chorismate
Step 1 of 5: anthranilate synthase (EC 4.1.3.27). Genes: trpE (SAMN05444414_11395, A0A1M7AH78)
  chorismate + L-glutamine = anthranilate + pyruvate + L-glutamate + H(+) [RHEA:21732]
Step 2 of 5: anthranilate phosphoribosyltransferase (EC 2.4.2.18). Genes: trpD (SAMN05444414_101389, A0A1M6VLU8)
  N-(5-phospho-beta-D-ribosyl)anthranilate + diphosphate = 5-phospho-alpha-D-ribose 1-diphosphate + anthranilate [RHEA:11768]
Step 3 of 5: phosphoribosylanthranilate isomerase (EC 5.3.1.24). Genes: trpF (SAMN05444414_11144, A0A1M6ZTM2)
  N-(5-phospho-beta-D-ribosyl)anthranilate = 1-(2-carboxyphenylamino)-1-deoxy-D-ribulose 5-phosphate [RHEA:21540]
Step 4 of 5: indole-3-glycerol-phosphate synthase (EC 4.1.1.48). Genes: trpC (SAMN05444414_101390, A0A1M6VLH5)
  1-(2-carboxyphenylamino)-1-deoxy-D-ribulose 5-phosphate + H(+) = (1S,2R)-1-C-(indol-3-yl)glycerol 3-phosphate + CO2 + H2O [RHEA:23476]
Step 5 of 5: tryptophan synthase (EC 4.2.1.20). Genes: trpA (SAMN05444414_11133, A0A1M6ZTA6), trpB (SAMN05444414_11141, A0A1M6ZTD6)
  (1S,2R)-1-C-(indol-3-yl)glycerol 3-phosphate + L-serine = D-glyceraldehyde 3-phosphate + L-tryptophan + H2O [RHEA:10532]
